MapMan bin: RNA biosynthesis > RNA polymerase II-dependent transcription > transcription initiation > TFIIf basal transcription factor heterodimer
Species: Lupinus albus
Database: MapMan bin assignment (PLAZA 5.0)
Identifier: 15.3.3.4
Parent bin: RNA biosynthesis > RNA polymerase II-dependent transcription > transcription initiation
Child terms with annotated genes: RNA biosynthesis > RNA polymerase II-dependent transcription > transcription initiation > TFIIf basal transcription factor heterodimer > subunit alpha (1); RNA biosynthesis > RNA polymerase II-dependent transcription > transcription initiation > TFIIf basal transcription factor heterodimer > subunit beta (2)

RNA biosynthesis > RNA polymerase II-dependent transcription > transcription initiation > TFIIf basal transcription factor heterodimer > subunit alpha (1):
- Lalb_Chr20g0119201

RNA biosynthesis > RNA polymerase II-dependent transcription > transcription initiation > TFIIf basal transcription factor heterodimer > subunit beta (2):
- Lalb_Chr19g0129601
- Lalb_Chr23g0266351
